Pathway: Quorum sensing - Marinomonas arctica
KEGG pathway mard02024
Organism: Marinomonas arctica (Prokaryotes > Bacteria > other Gammaproteobacteria > Marinomonas)
Derived from the reference map by orthology, which does not show that the pathway is active here.
Class: Cellular Processes > Cellular community - prokaryotes

Interactions and regulation (reference wiring, genes placed by orthology):
Key: -> activation, -| inhibition, => induced expression, =| repressed expression, --- binding, -+- dissociation, ..> indirect effect, -/- lost interaction, ... state change.
luxS is linked to IBG28_20220 [luxP] via AI-2
IBG28_09110 [qseC] -> IBG28_09105 [qseB]; IBG28_06680 [kdpE]/IBG28_21010 [kdpE] (phosphorylation)
luxS is linked to R-THMF (relation type not given)

Genes:
luxS (IBG28_05425): S-ribosylhomocysteine lyase [K07173; EC 4.4.1.21]
IBG28_20220: substrate-binding domain-containing protein [K10910]
hfq (IBG28_12010): RNA chaperone Hfq [K03666]
IBG28_02750: chorismate-binding protein [K01657; EC 4.1.3.27]
IBG28_02755: aminodeoxychorismate/anthranilate synthase component II [K01658; EC 4.1.3.27]
IBG28_15775: aminodeoxychorismate/anthranilate synthase component II [K01658; EC 4.1.3.27]
IBG28_16420: glycosyltransferase family 2 protein [K12990; EC 2.4.1.-]
IBG28_09035: 3-deoxy-7-phosphoheptulonate synthase [K01626; EC 2.5.1.54]
IBG28_11845: 3-deoxy-7-phosphoheptulonate synthase class II [K01626; EC 2.5.1.54]
IBG28_09110: GHKL domain-containing protein [K07645; EC 2.7.13.3]
IBG28_09105: response regulator [K07666]
IBG28_06680: response regulator [K07667]
IBG28_21010: response regulator transcription factor [K07667]
IBG28_01835: antibiotic biosynthesis monooxygenase [K11530; EC 5.3.1.32]
IBG28_14630: ABC transporter substrate-binding protein [K02055]
IBG28_00930: ABC transporter permease subunit [K02053]
IBG28_14620: ABC transporter permease [K02053]
IBG28_14625: ABC transporter permease [K02053]
IBG28_00935: sugar ABC transporter permease [K02054]
IBG28_14615: ABC transporter ATP-binding protein [K02052]
IBG28_12235: ABC transporter substrate-binding protein [K01999]
IBG28_18635: branched-chain amino acid ABC transporter substrate-binding protein [K01999]
IBG28_12220: branched-chain amino acid ABC transporter permease [K01997]
IBG28_18630: branched-chain amino acid ABC transporter permease LivH [K01997]
IBG28_12215: branched-chain amino acid ABC transporter permease [K01998]
livM (IBG28_18625): high-affinity branched-chain amino acid ABC transporter permease LivM [K01998]
IBG28_12230: ABC transporter ATP-binding protein [K01995]
IBG28_18620: ATP-binding cassette domain-containing protein [K01995]
IBG28_12225: ABC transporter ATP-binding protein [K01996]
IBG28_18615: ABC transporter ATP-binding protein [K01996]
IBG28_13355: hypothetical protein [K20276]
IBG28_13700: AMP-binding protein [K01897; EC 6.2.1.3]
IBG28_01315: transcriptional repressor [K09823]
ribA (IBG28_09465): GTP cyclohydrolase II [K01497; EC 3.5.4.25]
ribD (IBG28_18985): bifunctional diaminohydroxyphosphoribosylaminopyrimidine deaminase/5-amino-6-(5-phosphoribosylamino)uracil reductase RibD [K11752; EC 3.5.4.26, 1.1.1.193]
IBG28_04515: DMT family transporter [K09936]
IBG28_04520: DMT family transporter [K09936]
IBG28_06170: TolC family protein [K18139]
IBG28_20680: oligopeptide ABC transporter substrate-binding protein OppA [K15580]
oppB (IBG28_20685): oligopeptide ABC transporter permease OppB [K15581]
oppC (IBG28_20690): oligopeptide ABC transporter permease OppC [K15582]
IBG28_20695: ABC transporter ATP-binding protein [K15583]
oppF (IBG28_20700): murein tripeptide/oligopeptide ABC transporter ATP binding protein OppF [K10823]
IBG28_03700: ABC transporter substrate-binding protein [K02035]
IBG28_09430: ABC transporter substrate-binding protein [K02035]
IBG28_09645: ABC transporter substrate-binding protein [K02035]
IBG28_13155: ABC transporter substrate-binding protein [K02035]
IBG28_03705: ABC transporter permease [K02033]
IBG28_09435: ABC transporter permease [K02033]
IBG28_09640: ABC transporter permease [K02033]
IBG28_13160: ABC transporter permease [K02033]
IBG28_03710: ABC transporter permease [K02034]
IBG28_09440: ABC transporter permease [K02034]
IBG28_09635: ABC transporter permease [K02034]
IBG28_13165: ABC transporter permease [K02034]
IBG28_03715: ABC transporter ATP-binding protein [K02031]
IBG28_09445: ABC transporter ATP-binding protein [K02031]
IBG28_09630: ABC transporter ATP-binding protein [K02031]
IBG28_13170: ABC transporter ATP-binding protein [K02031]
IBG28_03720: ABC transporter ATP-binding protein [K02032]
IBG28_09625: ABC transporter ATP-binding protein [K02032]
IBG28_13175: ATP-binding cassette domain-containing protein [K02032]
yidC (IBG28_21040): membrane protein insertase YidC [K03217]
secE (IBG28_20080): preprotein translocase subunit SecE [K03073]
secG (IBG28_15965): preprotein translocase subunit SecG [K03075]
secY (IBG28_19915): preprotein translocase subunit SecY [K03076]
yajC (IBG28_12085): preprotein translocase subunit YajC [K03210]
secA (IBG28_11880): preprotein translocase subunit SecA [K03070; EC 7.4.2.8]
ftsY (IBG28_20290): signal recognition particle-docking protein FtsY [K03110]
secB (IBG28_18695): protein-export chaperone SecB [K03071]
ffh (IBG28_17640): signal recognition particle protein [K03106; EC 3.6.5.4]
IBG28_08275: Ig-like domain-containing protein
